Strigolactone biosynthesis

Organism: Olea europaea
Source: Plant Reactome R-OEU-5367729; GO: strigolactone biosynthetic process (GO:1901601)

Inferred computationally, by protein orthology, from the curated rice pathway; names of forms and residue numbers follow that pathway's proteins.

Parent pathway: Hormone signaling, transport, and metabolism; Strigolactone signaling

Steps (the source gives no order; links and order are inferred where one step's product is used by another):

Step 1: beta-carotene [plastid stroma]->9-cis-beta-carotene [plastid stroma]
Inputs: beta-carotene
Outputs: 9-cis-beta-carotene
Compartment: plastid stroma
Catalyst: Homologues of D27, cis-trans isomerase activity (EC 5.2)
Where:
  Homologues of D27 = any of OE9A092914, OE9A009947
Next: step 2

Step 2: 9-cis-beta-carotene [plastid stroma]->9-cis-10'-apo-beta-carotenal [plastid stroma]
Inputs: 9-cis-beta-carotene + O2
Outputs: 9-cis-10'-apo-beta-carotenal + beta-ionone
Compartment: plastid stroma
Catalyst: Homologues of CCD7 (D17/HDT1), oxidoreductase activity, acting on single donors with incorporation of molecular oxygen, incorporation of two atoms of oxygen (EC 1.13.11)
Where:
  Homologues of CCD7 (D17/HDT1) = any of OE9A102988, OE9A085192
Next: step 3

Step 3: 9-cis-10'-apo-beta-carotenal [plastid stroma]->(2E,4E,6E)-7-hydroxy-4-methylhepta-2,4,6-trienal [plastid stroma]
Inputs: 9-cis-10'-apo-beta-carotenal + 2 O2
Outputs: (2E,4E,6E)-7-hydroxy-4-methylhepta-2,4,6-trienal + carlactone
Compartment: plastid stroma
Catalyst: Homologues of CCD8 (LOC_Os01g54270), oxidoreductase activity, acting on single donors with incorporation of molecular oxygen, incorporation of two atoms of oxygen (EC 1.13.11)
Where:
  Homologues of CCD8 (LOC_Os01g54270) = any of OE9A008031, OE9A091888

Step 4: carlactone [cytosol]->strigolactone [cytosol]
Inputs: carlactone
Outputs: strigolactone
Compartment: cytosol
Catalyst: Homologues of MAX1-like (LOC_Os02g12890), oxidoreductase activity, acting on paired donors, with incorporation or reduction of molecular oxygen, NAD(P)H as one donor, and incorporation of one atom of oxygen (EC 1.14.13)
Where:
  Homologues of MAX1-like (LOC_Os02g12890) = any of OE9A053678, OE9A044974

Participating genes (8): OE9A008031, OE9A009947, OE9A044974, OE9A053678, OE9A085192, OE9A091888, OE9A092914, OE9A102988